Glycolysis in Pseudomonas vranovensis

Class: Carbohydrate degradation. Proteins placed by automatic annotation (unreviewed entries).

Sub-pathway: D-glyceraldehyde 3-phosphate and glycerone phosphate from D-glucose
Step 2 of 4: glucose-6-phosphate isomerase (EC 5.3.1.9). Genes: pgi (BHU25_06385, A0A423DWQ3)
  alpha-D-glucose 6-phosphate = beta-D-fructose 6-phosphate [RHEA:11816]
Step 4 of 4: fructose-bisphosphate aldolase (EC 4.1.2.13). Genes: BHU25_04285 (A0A423DY99)
  beta-D-fructose 1,6-bisphosphate = D-glyceraldehyde 3-phosphate + dihydroxyacetone phosphate [RHEA:14729]

Sub-pathway: D-glyceraldehyde 3-phosphate from glycerone phosphate
Step 1 of 1: triose-phosphate isomerase (EC 5.3.1.1). Genes: tpiA (BHU25_06300, A0A423DWM7)
  D-glyceraldehyde 3-phosphate = dihydroxyacetone phosphate [RHEA:18585]

Sub-pathway: pyruvate from D-glyceraldehyde 3-phosphate
Step 2 of 5: phosphoglycerate kinase (EC 2.7.2.3). Genes: pgk (BHU25_04270, A0A423DYA2)
  (2R)-3-phosphoglycerate + ATP = (2R)-3-phospho-glyceroyl phosphate + ADP [RHEA:14801]
Step 3 of 5: phosphoglycerate mutase (2,3-diphosphoglycerate-dependent) (EC 5.4.2.11); phosphoglycerate mutase (2,3-diphosphoglycerate-independent) (EC 5.4.2.12). Genes: gpmI (BHU25_03795, A0A423DY14)
  (2R)-2-phosphoglycerate = (2R)-3-phosphoglycerate [RHEA:15901]
Step 4 of 5: phosphopyruvate hydratase (EC 4.2.1.11). Genes: eno (BHU25_10760, A0A423DSI1)
  (2R)-2-phosphoglycerate = phosphoenolpyruvate + H2O [RHEA:10164]
Step 5 of 5: pyruvate kinase (EC 2.7.1.40). Genes: BHU25_24940 (A0A423CUG6), BHU25_21385 (A0A423D1N3)
  pyruvate + ATP = phosphoenolpyruvate + ADP + H(+) [RHEA:18157]
